FAD biosynthesis in Acidocella aromatica

Class: Cofactor biosynthesis. Proteins placed by automatic annotation (unreviewed entries).

Sub-pathway: FAD from FMN
Step 1 of 1: FAD synthase (EC 2.7.7.2); riboflavin kinase (EC 2.7.1.26). Genes: HNP71_000307 (A0A840V8P5)
  FMN + ATP + H(+) = FAD + diphosphate [RHEA:17237]
  riboflavin + ATP = FMN + ADP + H(+) [RHEA:14357]
